Chorismate biosynthesis in Rouxiella aceris

Class: Metabolic intermediate biosynthesis. Proteins placed by automatic annotation (unreviewed entries).

Sub-pathway: chorismate from D-erythrose 4-phosphate and phosphoenolpyruvate
Step 1 of 7: 3-deoxy-7-phosphoheptulonate synthase (EC 2.5.1.54). Genes: aroG (GW590_05625, A0A848MGS9), GW590_13620 (A0A848MP67), GW590_18350 (A0A848MPP7)
  D-erythrose 4-phosphate + phosphoenolpyruvate + H2O = 7-phospho-2-dehydro-3-deoxy-D-arabino-heptonate + phosphate [RHEA:14717]
Step 2 of 7: 3-dehydroquinate synthase (EC 4.2.3.4). Genes: aroB (GW590_16505, A0A848ML55)
  7-phospho-2-dehydro-3-deoxy-D-arabino-heptonate = 3-dehydroquinate + phosphate [RHEA:21968]
Step 3 of 7: 3-dehydroquinate dehydratase (EC 4.2.1.10). Genes: aroQ (GW590_17045, A0A848MNX2), aroD (GW590_22345, A0A848MUP3)
  3-dehydroquinate = 3-dehydroshikimate + H2O [RHEA:21096]
Step 4 of 7: shikimate dehydrogenase (NADP(+)) (EC 1.1.1.25). Genes: aroE (GW590_23725, A0A848MSA9)
  shikimate + NADP(+) = 3-dehydroshikimate + NADPH + H(+) [RHEA:17737]
Step 5 of 7: shikimate kinase (EC 2.7.1.71). Genes: aroL (GW590_04160, A0A848MF87), aroK (GW590_16500, A0A848MQY5)
  shikimate + ATP = 3-phosphoshikimate + ADP + H(+) [RHEA:13121]
Step 6 of 7: 3-phosphoshikimate 1-carboxyvinyltransferase (EC 2.5.1.19). Genes: aroA (GW590_09550, A0A848MFY1)
  3-phosphoshikimate + phosphoenolpyruvate = 5-O-(1-carboxyvinyl)-3-phosphoshikimate + phosphate [RHEA:21256]
Step 7 of 7: chorismate synthase (EC 4.2.3.5). Genes: aroC (GW590_19830, A0A848ML47)
  5-O-(1-carboxyvinyl)-3-phosphoshikimate = chorismate + phosphate [RHEA:21020]
